L-tryptophan biosynthesis in Gracilibacillus salitolerans

Class: Amino-acid biosynthesis. Proteins placed by automatic annotation (unreviewed entries).

Sub-pathway: L-tryptophan from chorismate
Step 1 of 5: anthranilate synthase (EC 4.1.3.27). Genes: trpE (GI584_21525, A0A5Q2TNB8)
  chorismate + L-glutamine = anthranilate + pyruvate + L-glutamate + H(+) [RHEA:21732]
Step 2 of 5: anthranilate phosphoribosyltransferase (EC 2.4.2.18). Genes: trpD (GI584_21515, A0A5Q2TQV8)
  N-(5-phospho-beta-D-ribosyl)anthranilate + diphosphate = 5-phospho-alpha-D-ribose 1-diphosphate + anthranilate [RHEA:11768]
Step 3 of 5: phosphoribosylanthranilate isomerase (EC 5.3.1.24). Genes: trpF (GI584_21505, A0A5Q2TP10)
  N-(5-phospho-beta-D-ribosyl)anthranilate = 1-(2-carboxyphenylamino)-1-deoxy-D-ribulose 5-phosphate [RHEA:21540]
Step 4 of 5: indole-3-glycerol-phosphate synthase (EC 4.1.1.48). Genes: trpC (GI584_21510, A0A5Q2TNT0)
  1-(2-carboxyphenylamino)-1-deoxy-D-ribulose 5-phosphate + H(+) = (1S,2R)-1-C-(indol-3-yl)glycerol 3-phosphate + CO2 + H2O [RHEA:23476]
Step 5 of 5: tryptophan synthase (EC 4.2.1.20). Genes: trpA (GI584_21495, A0A5Q2TNC4), trpB (GI584_16005, A0A5Q2TNM5), trpB (GI584_21500, A0A5Q2TPX9)
  (1S,2R)-1-C-(indol-3-yl)glycerol 3-phosphate + L-serine = D-glyceraldehyde 3-phosphate + L-tryptophan + H2O [RHEA:10532]
